One subsystem of EMBL GEMs Weissella jogaejeotgali FOL01, a genome-scale metabolic model of Weissella jogaejeotgali FOL01: 6 reactions and 3 genes.
The model file names no subsystems; reactions are grouped by the subsystem or pathway that their identifiers have in BiGG, VMH, KEGG or MetaCyc, so a group may be only a fragment of its pathway.

1. R R  butanediol dehydrogenase, EC 1.1.1.4
   NAD+ + R R 2 3 Butanediol ⇌ H+ + NADH + R Acetoin  (cytosol)
   Genes: WP_075270597.1

2. Acetoin dehydrogenase, EC 1.1.1.303
   NAD+ + R Acetoin → H+ + NADH + Diacetyl  (cytosol)
   Genes: WP_075270464.1

3. Acetoin dehydrogenase
   NADP+ + R Acetoin → H+ + NADPH + Diacetyl  (cytosol)
   Genes: WP_075270464.1

4. Butyrate kinase, EC 2.7.2.7
   ATP + Butyrate (n-C4:0) → ADP + Butanoyl phosphate  (cytosol)

5. Phosphate butyryltransferase, EC 2.3.1.19
   Butanoyl-CoA + Phosphate ⇌ CoA + Butanoyl phosphate  (cytosol)
   Genes: WP_075269242.1

6. HCO3 equilibration reaction, EC 4.2.1.1
   CO2 + H2O ⇌ H+ + Bicarbonate  (cytosol)
   Genes: none (spontaneous)

Genes: WP_075270464.1, WP_075270597.1, WP_075269242.1

Subsystem: Butanoate metabolism